L-histidine biosynthesis in Parenemella sanctibonifatiensis

Class: Amino-acid biosynthesis. Proteins placed by automatic annotation (unreviewed entries).

Sub-pathway: L-histidine from 5-phospho-alpha-D-ribose 1-diphosphate
Step 1 of 9: ATP phosphoribosyltransferase (EC 2.4.2.17). Genes: hisG (CGZ91_07815, A0A255EJB7)
  1-(5-phospho-beta-D-ribosyl)-ATP + diphosphate = 5-phospho-alpha-D-ribose 1-diphosphate + ATP [RHEA:18473]
Step 2 of 9: phosphoribosyl-ATP diphosphatase (EC 3.6.1.31). Genes: hisE (CGZ91_07820, A0A255EEL0)
  1-(5-phospho-beta-D-ribosyl)-ATP + H2O = 1-(5-phospho-beta-D-ribosyl)-5'-AMP + diphosphate + H(+) [RHEA:22828]
Step 3 of 9: phosphoribosyl-AMP cyclohydrolase (EC 3.5.4.19); phosphoribosyl-ATP diphosphatase (EC 3.6.1.31). Genes: hisI (CGZ91_05835, A0A255EIS0)
  1-(5-phospho-beta-D-ribosyl)-5'-AMP + H2O = 1-(5-phospho-beta-D-ribosyl)-5-[(5-phospho-beta-D-ribosylamino)methylideneamino]imidazole-4-carboxamide [RHEA:20049]
  1-(5-phospho-beta-D-ribosyl)-ATP + H2O = 1-(5-phospho-beta-D-ribosyl)-5'-AMP + diphosphate + H(+) [RHEA:22828]
Step 4 of 9: 1-(5-phosphoribosyl)-5-[(5-phosphoribosylamino)methylideneamino]imidazole-4-carboxamide isomerase (EC 5.3.1.16). Genes: hisA (CGZ91_05950, A0A255EHL6)
  1-(5-phospho-beta-D-ribosyl)-5-[(5-phospho-beta-D-ribosylamino)methylideneamino]imidazole-4-carboxamide = 5-[(5-phospho-1-deoxy-D-ribulos-1-ylimino)methylamino]-1-(5-phospho-beta-D-ribosyl)imidazole-4-carboxamide [RHEA:15469]
Step 5 of 9: imidazole glycerol-phosphate synthase (EC 4.3.2.10). Genes: hisF (CGZ91_07540, A0A255EIC6)
  5-[(5-phospho-1-deoxy-D-ribulos-1-ylimino)methylamino]-1-(5-phospho-beta-D-ribosyl)imidazole-4-carboxamide + L-glutamine = D-erythro-1-(imidazol-4-yl)glycerol 3-phosphate + 5-amino-1-(5-phospho-beta-D-ribosyl)imidazole-4-carboxamide + L-glutamate + H(+) [RHEA:24793]
Step 5 of 9: imidazole glycerol-phosphate synthase (EC 4.3.2.10); glutaminase (EC 3.5.1.2). Genes: hisH (CGZ91_05915, A0A255EPP5)
  5-[(5-phospho-1-deoxy-D-ribulos-1-ylimino)methylamino]-1-(5-phospho-beta-D-ribosyl)imidazole-4-carboxamide + L-glutamine = D-erythro-1-(imidazol-4-yl)glycerol 3-phosphate + 5-amino-1-(5-phospho-beta-D-ribosyl)imidazole-4-carboxamide + L-glutamate + H(+) [RHEA:24793]
  L-glutamine + H2O = L-glutamate + NH4(+) [RHEA:15889]
Step 6 of 9: imidazoleglycerol-phosphate dehydratase (EC 4.2.1.19). Genes: hisB (CGZ91_05910, A0A255EHK6)
  D-erythro-1-(imidazol-4-yl)glycerol 3-phosphate = 3-(imidazol-4-yl)-2-oxopropyl phosphate + H2O [RHEA:11040]
Step 7 of 9: histidinol-phosphate transaminase (EC 2.6.1.9). Genes: hisC (CGZ91_05905, A0A255EHK5), hisC (CGZ91_03625, A0A255EM16)
  L-histidinol phosphate + 2-oxoglutarate = 3-(imidazol-4-yl)-2-oxopropyl phosphate + L-glutamate [RHEA:23744]
Step 9 of 9: histidinol dehydrogenase (EC 1.1.1.23). Genes: hisD (CGZ91_05900, A0A255EN14)
  L-histidinol + 2 NAD(+) + H2O = L-histidine + 2 NADH + 3 H(+) [RHEA:20641]
